KBase model GCF_001011155.1, a genome-scale metabolic model of Hoeflea sp. IMCC20628: subsystems with one or two reactions
The model file names no subsystems; reactions are grouped by the subsystem or pathway that their identifiers have in BiGG, VMH, KEGG or MetaCyc, so a group may be only a fragment of its pathway.

Biosynthesis of siderophore group nonribosomal peptides
- H2O + Isochorismate => Pyruvate + 2,3-Dihydroxy-2,3-dihydrobenzoate in the cytosol. Isochorismate pyruvate-hydrolase (EC 3.3.2.1), encoded by IMCC20628_RS05955.

Cysteine Metabolism
- H2O + ATP + GTP + Sulfate <=> Phosphate + PPi + GDP + H+ + APS in the cytosol. Sulfate adenyltransferase, encoded by IMCC20628_RS23210 and IMCC20628_RS13190 and IMCC20628_RS13185 and IMCC20628_RS23215.
- H2S2O3 + O-Acetyl-L-serine + trdrd => Acetate + H+ + Sulfite + L-Cysteine + trdox in the cytosol. O3-acetyl-L-serine:thiosulfate 2-amino-2-carboxyethyltransferase (reducing, L-cysteine-forming) (EC 2.5.1.47, 2.5.1.49), encoded by IMCC20628_RS18855.

glycerol-3-phosphate to cytochrome bo oxidase electron transfer
- Glycerol-3-phosphate + Ubiquinone-8 => Glycerone-phosphate + Ubiquinol-8 in the cytosol. sn-glycerol 3-phosphate:ubiquinone-8 oxidoreductase (EC 1.1.5.3, 1.1.99.5), encoded by IMCC20628_RS05380.
- Glycerol-3-phosphate + 2-Demethylmenaquinone 8 => Glycerone-phosphate + 2-Demethylmenaquinol 8 in the cytosol. anaerobic glycerol-3-phosphate dehydrogenase (EC 1.1.5.3, 1.1.99.5), encoded by IMCC20628_RS05380.

superpathway of (Kdo)2-lipid A biosynthesis
- D-Arabinose5-phosphate <=> D-Ribulose5-phosphate in the cytosol. D-arabinose-5-phosphate aldose-ketose-isomerase (EC 5.3.1.13), encoded by IMCC20628_RS01830.

(aminomethyl)phosphonate degradation
- H2O + PPi => 2 Phosphate + H+ in the cytosol. diphosphate phosphohydrolase (EC 3.6.1.1), encoded by IMCC20628_RS21260.

Taurine and hypotaurine metabolism
- ATP + Acetate <=> ADP + Acetylphosphate in the cytosol. ATP:acetate phosphotransferase (EC 2.7.2.1, 2.7.2.15), encoded by IMCC20628_RS01335.
- Phosphate + Acetyl-CoA <=> CoA + Acetylphosphate in the cytosol. acetyl-CoA:phosphate acetyltransferase (EC 2.3.1.8), encoded by IMCC20628_RS06465.

Polycyclic aromatic hydrocarbon degradation
- NADH + O2 + 2 H+ + 1-Hydroxy-2-naphthoate => H2O + NAD + CO2 + 1,2-Naphthalenediol in the cytosol. 1-hydroxy-2-naphthoate,NADH:oxygen oxidoreductase (2-hydroxylating, decarboxylating) (EC 1.14.13.1, 1.14.13.135), encoded by IMCC20628_RS09155.

Transport, Vacuolar
- H2O [cytosol] => H2O [extracellular space]. H2Ot5, no gene assigned.
- L-Lysine [cytosol] + H+ [extracellular space] <=> L-Lysine [extracellular space] + H+ [cytosol]. L-lysine transport out via proton antiport reversible, encoded by IMCC20628_RS12800 and IMCC20628_RS05840.

Purine and Pyrimidine Biosynthesis
- S-Dihydroorotate + Menaquinone 8 => Orotate + Menaquinol 8 in the cytosol. dihydroorotic acid (menaquinone-8) (EC 1.3.3.1), encoded by IMCC20628_RS17825.

Methane metabolism
- H2O + D-fructose-1,6-bisphosphate => Phosphate + D-fructose-6-phosphate in the cytosol. D-Fructose-1,6-bisphosphate 1-phosphohydrolase (EC 3.1.3.11), encoded by IMCC20628_RS08910 or IMCC20628_RS14455.
- D-fructose-1,6-bisphosphate <=> Glycerone-phosphate + Glyceraldehyde3-phosphate in the cytosol. D-fructose-1,6-bisphosphate D-glyceraldehyde-3-phosphate-lyase (glycerone-phosphate-forming) (EC 4.1.2.13), encoded by IMCC20628_RS02030.

poly(ribitol phosphate) wall teichoic acid biosynthesis I (B. subtilis)
- UDP-N-acetyl-D-mannosamine + Undecaprenyl diphospho N-acetyl-glucosamine <=> UDP + N-Acetyl-beta-D-mannosaminyl-1,4-N-acetyl-D- glucosaminyldiphosphoundecaprenol in the cytosol. UDP-N-acetyl-D-mannosamine:N-acetyl-beta-D-glucosaminyldiphosphoundecaprenol beta-1,4-N-acetylmannosaminyltransferase (EC 2.4.1.187), encoded by IMCC20628_RS16965.

Cyanoamino acid metabolism
- L-Glutamate + L-3-Cyanoalanine <=> H2O + gamma-Glutamyl-beta-cyanoalanine in the cytosol. (5-Glutamyl)-peptide:amino-acid 5-glutamyltransferase (EC 2.3.2.2), encoded by IMCC20628_RS04490.

catechol degradation to beta-ketoadipate
- Muconolactone <=> H+ + cis,cis-Muconate in the cytosol. 2,5-Dihydro-5-oxofuran-2-acetate lyase (decyclizing) (EC 5.5.1.1), encoded by IMCC20628_RS07615.

superpathway of phospholipid biosynthesis I (bacteria)
- Glycerol-3-phosphate + strcoa => CoA + 1-octadecanoyl-sn-glycerol 3-phosphate in the cytosol. acyl-CoA:sn-glycerol-3-phosphate 1-O-acyltransferase (EC 2.3.1.15), encoded by IMCC20628_RS11395 and IMCC20628_RS11700.

Carbon fixation in photosynthetic organisms
- Sedoheptulose 1,7-bisphosphate <=> Glycerone-phosphate + D-Erythrose4-phosphate in the cytosol. Sedoheptulose 1,7-bisphosphate D-glyceraldehyde-3-phosphate-lyase (EC 4.1.2.-, 4.1.2.13), encoded by IMCC20628_RS02030.
- D-fructose-6-phosphate + Glyceraldehyde3-phosphate <=> D-Xylulose5-phosphate + D-Erythrose4-phosphate in the cytosol. D-Fructose 6-phosphate:D-glyceraldehyde-3-phosphate glycolaldehyde transferase (EC 2.2.1.1), encoded by IMCC20628_RS02055 or IMCC20628_RS11180 or IMCC20628_RS11175.

Peptidoglycan Metabolism
- ATP + NH3 + Undecaprenyl-diphospho-N-acetylmuramoyl-(N-acetylglucosamine)-L-alanyl-D-glutamyl-L-lysyl-D-alanyl-D-alanine => ADP + Phosphate + H+ + Undecaprenyl-diphospho-N-acetylmuramoyl-(N-acetylglucosamine)-L-alanyl-D-glutaminyl-L-lysyl-D-alanyl-D-alanine in the cytosol. Undecaprenyl-diphospho-N-acetylmuramoyl-(N-acetylglucosamine)- (EC 6.3.1.2), encoded by IMCC20628_RS24305 and IMCC20628_RS09340.

Aminobenzoate degradation
- H2O + Benzamide => NH3 + Benzoate in the cytosol. Acylamide aminohydrolase (EC 3.5.1.4), encoded by IMCC20628_RS05620.
- H2O + 4-Nitrophenyl phosphate => Phosphate + PNP in the cytosol. 4-Nitrophenyl phosphate phosphohydrolase (EC 3.1.3.1, 3.1.3.2, 3.1.3.41), encoded by IMCC20628_RS02735 and IMCC20628_RS03950 and IMCC20628_RS24235 and IMCC20628_RS10075 and IMCC20628_RS19535 and IMCC20628_RS19625 and IMCC20628_RS24210 and IMCC20628_RS13205.

Ascorbate and aldarate metabolism
- H+ + 5-Dehydro-4-deoxy-D-glucarate => H2O + CO2 + 2,5-Dioxopentanoate in the cytosol. 5-Dehydro-4-deoxy-D-glucarate hydro-lyase (decarboxylating) (EC 4.2.1.41), encoded by IMCC20628_RS20015.

L-idonate degradation
- NADP + GLCN <=> NADPH + H+ + 5-Dehydrogluconate in the cytosol. D-Gluconate:NADP+ 5-oxidoreductase (EC 1.1.1.69), encoded by IMCC20628_RS16230.

superoxide radicals degradation
- 2 H+ + 2 O2- => O2 + H2O2 in the cytosol. Superoxide:superoxide oxidoreductase (EC 1.15.1.1), encoded by IMCC20628_RS13060.

superpathway of chorismate metabolism
- H2O + GTP => Formate + H+ + 7,8-Dihydroneopterin 3'-triphosphate in the cytosol. GTP 7,8-8,9-dihydrolase (EC 3.5.4.16), encoded by IMCC20628_RS09240.
- 1-4-Dihydroxy-2-naphthoate + Farnesylfarnesylgeraniol => CO2 + PPi + 2-Demethylmenaquinol 8 in the cytosol. 1,4-dihydroxy-2-naphthoate octaprenyltransferase (EC 2.5.1.74), no gene assigned.

choline-O-sulfate degradation
- H2O + Choline sulfate => Sulfate + H+ + Choline in the cytosol. Choline sulfate sulfohydrolase (EC 3.1.6.6), encoded by IMCC20628_RS13155.

Nitrogen metabolism
- H+ + H2CO3 <=> H2O + CO2 in the cytosol. carbonate hydro-lyase (carbon-dioxide-forming) (EC 4.2.1.1), encoded by IMCC20628_RS04525 and IMCC20628_RS21005.

Citric Acid Cycle
- Fumarate + Menaquinol 8 <=> Succinate + Menaquinone 8 in the cytosol. fumarate reductase (EC 1.3.99.1), encoded by IMCC20628_RS21615 or (IMCC20628_RS21605 and IMCC20628_RS21610) or (IMCC20628_RS21615 and IMCC20628_RS21625).
- Fumarate + 2-Demethylmenaquinol 8 <=> Succinate + 2-Demethylmenaquinone 8 in the cytosol. fumarate reductase (EC 1.3.99.1), encoded by IMCC20628_RS21615 or (IMCC20628_RS21605 and IMCC20628_RS21610) or (IMCC20628_RS21615 and IMCC20628_RS21625).

Dioxin degradation
- NADH + O2 + 2 H+ + SALC => H2O + NAD + CO2 + Catechol in the cytosol. salicylate,NADH:oxygen oxidoreductase (1-hydroxylating, decarboxylating) (EC 1.14.13.1), encoded by IMCC20628_RS09155.

Oxidoreduction of electron transfer metabolites
- NADH [cytosol] + 4.5 H+ [cytosol] + Ubiquinone-8 [cytosol] <=> NAD [cytosol] + 3.5 H+ [extracellular space] + Ubiquinol-8 [cytosol]. NADH dehydrogenase (ubiquinone-8 & 3.5 protons) (EC 1.6.5.3), encoded by IMCC20628_RS08170 and IMCC20628_RS08175 and IMCC20628_RS08160 and IMCC20628_RS08150 and IMCC20628_RS08155 and IMCC20628_RS08130 and IMCC20628_RS08145 and IMCC20628_RS08180 and IMCC20628_RS08165 and IMCC20628_RS08125 and IMCC20628_RS08185 and IMCC20628_RS08190 and IMCC20628_RS08140 and IMCC20628_RS08135 and IMCC20628_RS08195.

rubber biosynthesis
- Isopentenyldiphosphate + Farnesyldiphosphate => PPi + H+ + trans,trans,cis-Geranylgeranyl diphosphate in the cytosol. Farnesyl diphosphate:Isopentenyl diphosphate farnesyl cistransferase (EC 2.5.1.-), encoded by IMCC20628_RS10475.

Alanine and Aspartate Metabolism
- H2O + FAD + H+ + D-Alanine <=> NH3 + Pyruvate + FADH2 in the cytosol. D-Amino acid dehydrogenase (EC 1.4.99.1), encoded by IMCC20628_RS23045 and IMCC20628_RS23050 and IMCC20628_RS01425 and IMCC20628_RS06255.

heterolactic fermentation
- NAD + 6-Phospho-D-gluconate <=> NADH + CO2 + D-Ribulose5-phosphate in the cytosol. rxn11040 (EC 1.1.1.343, 1.1.1.44), encoded by IMCC20628_RS06030.

ATP biosynthesis
- ADP [cytosol] + Phosphate [cytosol] + 4 H+ [extracellular space] <=> H2O [cytosol] + ATP [cytosol] + 3 H+ [cytosol]. F(1)-ATPase (EC 3.6.3.14, 7.1.2.2), encoded by IMCC20628_RS21820 and IMCC20628_RS00215 and IMCC20628_RS21825 and IMCC20628_RS21840 and IMCC20628_RS14100 and IMCC20628_RS21830 and IMCC20628_RS00190 and IMCC20628_RS21835.

Biotin metabolism
- S-Adenosyl-L-methionine + 8-Amino-7-oxononanoate <=> 7-8-Diaminononanoate + S-Adenosyl-4-methylthio-2-oxobutanoate in the cytosol. S-Adenosyl-L-methionine:8-amino-7-oxononanoate aminotransferase (EC 2.6.1.62), encoded by IMCC20628_RS10710 and IMCC20628_RS07420 and IMCC20628_RS13440.

adenosylcobalamin biosynthesis II (aerobic)
- S-Adenosyl-L-methionine + UroporphyrinogenIII <=> S-Adenosyl-homocysteine + H+ + Precorrin 1 in the cytosol. S-adenosyl-L-methionine:uroporphyrinogen-III C-methyltransferase (EC 2.1.1.107), encoded by IMCC20628_RS05265 and IMCC20628_RS09750.
- S-Adenosyl-L-methionine + Precorrin 1 <=> S-Adenosyl-homocysteine + Precorrin 2 in the cytosol. S-adenosyl-L-methionine:precorrin-1 C-methyltransferase (EC 2.1.1.107), encoded by IMCC20628_RS05265 and IMCC20628_RS09750.

aerobic respiration I (cytochrome c)
- Succinate + Ubiquinone-8 <=> Fumarate + Ubiquinol-8 in the cytosol. fumarate reductase complex (i.e. FRD, involved in anaerobic respiration, repressed in aerobic respiration) (EC 1.3.5.1, 1.3.99.1), encoded by IMCC20628_RS21615 or (IMCC20628_RS21605 and IMCC20628_RS21610) or (IMCC20628_RS21615 and IMCC20628_RS21625).

L-methionine salvage from L-homocysteine
- Homocysteine + S-Methyl-L-methionine <=> 2 L-Methionine + H+ in the cytosol. S-methylmethionine homocysteine transmethylase (EC 2.1.1.10), encoded by IMCC20628_RS05810.

Transport, extracellular
- Phosphate [extracellular space] + 3 Na+ [extracellular space] <=> Phosphate [cytosol] + 3 Na+ [cytosol]. phosphate transport in/out via three Na+ symporter (EC 2.A.58.-.-), encoded by IMCC20628_RS10730.
- Ca2+ [extracellular space] + H+ [cytosol] => Ca2+ [cytosol] + H+ [extracellular space]. calcium transport in/out via proton antiporter (EC 2.A.19.-.-), no gene assigned.

Phosphonate and phosphinate metabolism
- Pyruvate + Ciliatine <=> L-Alanine + Phosphonoacetaldehyde in the cytosol. (2-Aminoethyl)phosphonate:pyruvate aminotransferase (EC 2.6.1.37), encoded by IMCC20628_RS10725.

long-chain fatty acid activation
- ATP + CoA + ocdca => PPi + AMP + H+ + strcoa in the cytosol. acyl-coenzyme A ligase (EC 6.2.1.3), encoded by IMCC20628_RS23075 and IMCC20628_RS04910 and IMCC20628_RS06390 and IMCC20628_RS05920 and IMCC20628_RS09975 and IMCC20628_RS18070 and IMCC20628_RS15885 and IMCC20628_RS00575 and IMCC20628_RS00545 and IMCC20628_RS16085 and IMCC20628_RS18435.
- ATP + CoA + Myristic acid => PPi + AMP + H+ + Myristoyl-CoA in the cytosol. acyl-coenzyme A ligase (EC 6.2.1.3), encoded by IMCC20628_RS23075 and IMCC20628_RS04910 and IMCC20628_RS06390 and IMCC20628_RS09975 and IMCC20628_RS05920 and IMCC20628_RS18070 and IMCC20628_RS15885 and IMCC20628_RS00575 and IMCC20628_RS00545 and IMCC20628_RS16085 and IMCC20628_RS18435.

L-valine degradation I
- FADH2 + Methacrylyl-CoA => FAD + H+ + Isobutyryl-CoA in the cytosol. isobutyryl-CoA dehydrogenase (EC 1.3.8.-), encoded by IMCC20628_RS09555.

Valine, leucine, and isoleucine metabolism
- NAD + 3-Hydroxyisobutyrate <=> NADH + H+ + 3-Oxo-2-methylpropanoate in the cytosol. 3-Hydroxy-2-methylpropanoate:NAD+ oxidoreductase (EC 1.1.1.31), encoded by (IMCC20628_RS02685 and IMCC20628_RS09565) or (IMCC20628_RS17915 and IMCC20628_RS14585 and IMCC20628_RS12940 and IMCC20628_RS06300).
- NAD + 2-Isopropylmalate => NADH + CO2 + 4MOP in the cytosol. 3-isopropylmalate dehydrogenase, no gene assigned.

Carbon fixation pathways in prokaryotes
- Fumarate + FADH2 => FAD + Succinate + H+ in the cytosol. Succinate:(acceptor) oxidoreductase (EC 1.3.99.1), encoded by IMCC20628_RS21605 or IMCC20628_RS21610 or (IMCC20628_RS21615 and IMCC20628_RS21625).

superpathway of cytosolic glycolysis (plants), pyruvate dehydrogenase and TCA cycle
- NAD + CoA + 2-Oxoglutarate <=> NADH + CO2 + Succinyl-CoA in the cytosol. 2-Oxoglutarate dehydrogenase complex (EC 1.2.1.M9, 1.2.4.2, 1.8.1.4), encoded by IMCC20628_RS21705 or IMCC20628_RS21725 or IMCC20628_RS21710.

Channel-type facilitator
- H+ [extracellular space] + K+ [cytosol] <=> H+ [cytosol] + K+ [extracellular space]. potassium transport out via proton antiport (EC 2.A.37.-.-), encoded by (IMCC20628_RS08495 and IMCC20628_RS17985) or IMCC20628_RS10195.

Styrene degradation
- H2O + Acrylamide => NH3 + Acrylate in the cytosol. AMID5 (EC 3.5.1.4), encoded by IMCC20628_RS05620.

trehalose biosynthesis I
- UDP-glucose + D-glucose-6-phosphate <=> UDP + Trehalose 6-phosphate in the cytosol. UDPglucose:D-glucose-6-phosphate 1-alpha-D-glucosyltransferase (EC 2.4.1.15), encoded by IMCC20628_RS03255 and IMCC20628_RS03260.

Inositol Metabolism
- H2O + DKDI => H+ + DKH in the cytosol. rxn03931 (EC 3.7.1.-), encoded by IMCC20628_RS07350.

Nucleotide Metabolism
- AMP + Triphosphate <=> ADP + PPi in the cytosol. adenylate kinase (Inorganic triphosphate), encoded by IMCC20628_RS10860.

superpathway of histidine, purine, and pyrimidine biosynthesis
- S-Dihydroorotate + Ubiquinone-8 => Orotate + Ubiquinol-8 in the cytosol. (S)-dihydroorotate:quinone oxidoreductase (EC 1.3.3.1, 1.3.5.2), encoded by IMCC20628_RS17825.

Transport, Outer Membrane Porin
- K+ [extracellular space] <=> K+ [cytosol]. Potassium uptake (EC 1.A.1.-.-), encoded by IMCC20628_RS04980 and IMCC20628_RS10325 and IMCC20628_RS03785.

pyruvate fermentation to ethanol II
- Pyruvate + H+ <=> CO2 + Acetaldehyde in the cytosol. pyruvate carboxy-lyase (acetaldehyde-forming) (EC 4.1.1.1), encoded by IMCC20628_RS24450 and IMCC20628_RS24445.

pentose phosphate pathway (oxidative branch) I
- NADP + D-glucose-6-phosphate <=> NADPH + H+ + 6-phospho-D-glucono-1-5-lactone in the cytosol. D-glucose-6-phosphate:NADP+ 1-oxidoreductase (EC 1.1.1.363, 1.1.1.49), encoded by IMCC20628_RS16855.

Fatty acid activation
- ATP + CoA + octadecenoate => PPi + AMP + Octadecenoyl-CoA in the cytosol. fatty-acid--CoA ligase (octadecenoate), encoded by IMCC20628_RS23075 and IMCC20628_RS04910 and IMCC20628_RS06390 and IMCC20628_RS05920 and IMCC20628_RS09975 and IMCC20628_RS18070 and IMCC20628_RS15885 and IMCC20628_RS00575 and IMCC20628_RS00545 and IMCC20628_RS16085 and IMCC20628_RS18435.

Lipids
- 12 NADPH + Acetyl-CoA + 17 H+ + 6 Malonyl-CoA => 5 H2O + 12 NADP + 7 CoA + 6 CO2 + Myristic acid in the cytosol. b-ketoacyl synthetase (n-C14:0), no gene assigned.

Teichoic acid biosynthesis
- Isopentenyldiphosphate + all-trans-Hexaprenyl diphosphate => PPi + H+ + all-trans-Heptaprenyl diphosphate in the cytosol. trans-hexaprenyltranstransferase (EC 2.5.1.-, 2.5.1.30), no gene assigned.

Lipid A-core biosynthesis (E. coli K-12)
- 3 H+ + kdo2-lipid a + ADP-L-glycero-D-manno-heptose => ADP + heptosyl-kdo2-lipidA in the cytosol. heptosyltransferase I (LPS core synthesis) (EC 2.4.-.-), no gene assigned.
- ADP-L-glycero-D-manno-heptose + heptosyl-kdo2-lipidA => ADP + heptosyl-heptosyl-kdo2-lipidA in the cytosol. heptosyltransferase II (LPS core synthesis) (EC 2.-.-.-), no gene assigned.

L-lysine biosynthesis I
- Pyruvate + L-Aspartate4-semialdehyde => 2 H2O + H+ + Dihydrodipicolinate in the cytosol. L-Aspartate-4-semialdehyde hydro-lyase (adding pyruvate and cyclizing) (EC 4.2.1.52), no gene assigned.

Threonine and Lysine Metabolism
- NADPH + NH3 + 2 H+ + tetrahydrodipicolinate => NADP + meso-2,6-Diaminopimelate in the cytosol. diaminopimelate dehydrogenase, no gene assigned.

Fatty acid synthesis
- 16 NADPH + 15 H+ + Acetoacetyl-ACP + 7 Malonyl-acyl-carrierprotein- => 8 H2O + 16 NADP + 7 CO2 + 7 ACP + Octadecanoyl-ACP in the cytosol. Fatty acid biosynthesis (n-C18:0), no gene assigned.